MapMan bin: DNA damage response > nucleotide excision repair (NER) > transcription-coupled nucleotide excision repair (TC-NER)
Species: Actinidia chinensis
Database: MapMan bin assignment (PLAZA 5.0)
Identifier: 14.6.2
Parent bin: DNA damage response > nucleotide excision repair (NER)
Child terms with annotated genes: DNA damage response > nucleotide excision repair (NER) > transcription-coupled nucleotide excision repair (TC-NER) > DNA repair protein (CSA) (1); DNA damage response > nucleotide excision repair (NER) > transcription-coupled nucleotide excision repair (TC-NER) > DNA repair protein (CSB/ERCC6) (1); DNA damage response > nucleotide excision repair (NER) > transcription-coupled nucleotide excision repair (TC-NER) > deubiquitinase (UBP12-13) (5); DNA damage response > nucleotide excision repair (NER) > transcription-coupled nucleotide excision repair (TC-NER) > DNA repair factor (UVSSA) (2)

DNA damage response > nucleotide excision repair (NER) > transcription-coupled nucleotide excision repair (TC-NER) > DNA repair protein (CSA) (1):
Actinidia08248

DNA damage response > nucleotide excision repair (NER) > transcription-coupled nucleotide excision repair (TC-NER) > DNA repair protein (CSB/ERCC6) (1):
- Actinidia07307

DNA damage response > nucleotide excision repair (NER) > transcription-coupled nucleotide excision repair (TC-NER) > deubiquitinase (UBP12-13) (5):
Actinidia06684, Actinidia38955, Actinidia37785, Actinidia06194, Actinidia06351

DNA damage response > nucleotide excision repair (NER) > transcription-coupled nucleotide excision repair (TC-NER) > DNA repair factor (UVSSA) (2):
- Actinidia20246
- Actinidia10144
